Protein export - Zeus faber (John dory)
KEGG pathway zfa03060
Organism: Zeus faber (John dory) (Eukaryotes > Animals > Fishes > Zeiformes)
Derived from the reference map by orthology, which does not show that the pathway is active here.
Only part of this genome's gene assignments is listed here.
Class: Genetic Information Processing > Folding, sorting and degradation

The protein export is the active transport of proteins from the cytoplasm to the exterior of the cell, or to the periplasmic compartment in Gram-negative bacteria. The sec dependent pathway is the general protein export system that transports newly synthesized proteins into or across the cell membrane. The translocation channel is formed from a conserved trimeric membrane protein complex, called the Sec61/SecY complex. The twin-arginine translocation (Tat) pathway is another protein transport system that transports folded proteins in bacteria, archaea, and chloroplasts. Many Tat systems comprise three functionally different membrane proteins, TatA, TatB, and TatC, but TatA and TatE seem to have overlapping functions, with TatA having by far the more important role.

Genes:
  get3 (307229658): arsenite/tail-anchored protein-transporting ATPase [K01551; EC 7.3.2.7, 7.3.-.-]
  sec61b (307234371): protein transport protein SEC61 subunit beta [K09481]
  hspa5 (307243126): endoplasmic reticulum chaperone BiP [K09490; EC 5.6.1.10]
  sec63 (307227370): translocation protein SEC63 [K09540]
  srpra (307234698): signal recognition particle receptor subunit alpha [K13431]
  ubl4a (307233345): ubiquitin-like protein 4 [K23388]
  LOC307234046 (307234046): large proline-rich protein BAG6 [K23390]
  bag6l (307234606): large proline-rich protein BAG6 [K23390]
